EMBL GEMs Martelella mediterranea DSM 17316 MACL11: Inorganic Ion Transport and Metabolism
Organism: Martelella mediterranea DSM 17316 MACL11
44 reactions and 46 genes.
The model file names no subsystems; reactions are grouped by the subsystem or pathway that their identifiers have in BiGG, VMH, KEGG or MetaCyc, so a group may be only a fragment of its pathway.

1. Calcium (Ca+2) transport out via proton antiport (periplasm)
   Calcium [cytosol] + H+ [periplasm] -> H+ [cytosol] + Calcium [periplasm]
   Genes: WP_018064812.1 or WP_018066391.1

2. Calcium / sodium antiporter (1:1)
   Calcium [cytosol] + Sodium [periplasm] <-> Sodium [cytosol] + Calcium [periplasm]
   Genes: WP_018062982.1

3. Chloride transport out via proton antiport (2:1) (periplasm)
   H+ [cytosol] + 2 Chloride [periplasm] -> 2 Chloride [cytosol] + H+ [periplasm]
   Genes: WP_018062725.1

4. Cuprous Oxidase (Cu+1), EC 1.16.3
   4 Cu+ + 4 H+ + O2 -> 4 Cu2+ + 2 H2O  (periplasm)
   Genes: WP_018065819.1 or WP_018066921.1

5. Copper transport in via permease (no H+)
   Cu2+ [periplasm] -> Cu2+ [cytosol]

6. Copper (Cu+2) ABC transporter (periplasm), EC 3.6.3.4
   ATP [cytosol] + Cu2+ [cytosol] + H2O [cytosol] -> ADP [cytosol] + H+ [cytosol] + Phosphate [cytosol] + Cu2+ [periplasm]
   Genes: WP_018064549.1 or WP_018065857.1 or WP_024706424.1

7. FMNH2-dependent monooxygenase, EC 1.14.14.5
   Reduced FMN + Isethionic acid + O2 -> FMN + Glycolaldehyde + H+ + H2O + Sulfite  (cytosol)
   Genes: WP_018065354.1

8. FMNH2-dependent monooxygenase (methanesulfonate), EC 1.14.14.5
   Reduced FMN + Methanesulfonate + O2 -> Formaldehyde + FMN + H+ + H2O + Sulfite  (cytosol)
   Genes: WP_018065354.1

9. FMNH2-dependent monooxygenase (ethanesulfonate)
   Ethanesulfonate + Reduced FMN + O2 -> Acetaldehyde + FMN + H+ + H2O + Sulfite  (cytosol)
   Genes: WP_018065354.1

10. FMNH2-dependent monooxygenase (butanesulfonate), EC 1.14.14.5
   Butanesulfonate + Reduced FMN + O2 -> Butanal + FMN + H+ + H2O + Sulfite  (cytosol)
   Genes: WP_018065354.1

11. FMNH2-dependent monooxygenase (sulfoacetate)
   Reduced FMN + O2 + Sulfoacetate -> FMN + Glyoxylate + H+ + H2O + Sulfite  (cytosol)
   Genes: WP_018065354.1

12. Mercury (Hg+2) ABC transporter (periplasm)
   ATP [cytosol] + H2O [cytosol] + Hg2+ [cytosol] -> ADP [cytosol] + H+ [cytosol] + Phosphate [cytosol] + Hg2+ [periplasm]
   Genes: WP_018065857.1 or WP_024706424.1

13. Mercury (Hg+2) transport out via proton antiport (periplasm)
   Hg2+ [cytosol] + H+ [periplasm] -> H+ [cytosol] + Hg2+ [periplasm]
   Genes: WP_018065443.1

14. Magnesium (+2) transport in via diffusion
   Magnesium [periplasm] -> Magnesium [cytosol]
   Genes: WP_018063481.1

15. Magnesium (Mg+2) ABC transporter (ubtake, periplasm), EC 3.6.3.2
   ATP [cytosol] + H2O [cytosol] + Magnesium [periplasm] -> ADP [cytosol] + H+ [cytosol] + Magnesium [cytosol] + Phosphate [cytosol]
   Genes: WP_018062746.1 or WP_018064177.1 or WP_079920741.1

16. Molybdate transport via ABC system (periplasm), EC 3.6.3.29
   ATP [cytosol] + H2O [cytosol] + Molybdate [periplasm] -> ADP [cytosol] + H+ [cytosol] + Molybdate [cytosol] + Phosphate [cytosol]
   Genes: (WP_018064877.1 and WP_018064878.1 and WP_018064879.1) or (WP_018065006.1 and WP_018065007.1 and WP_026173510.1) or (WP_018065006.1 and WP_018065007.1 and WP_018065009.1 and WP_026173510.1)

17. Sodium transport out via proton antiport (cytoplasm to periplasm)
   Sodium [cytosol] + H+ [periplasm] -> H+ [cytosol] + Sodium [periplasm]
   Genes: WP_018063725.1 or WP_018064812.1 or WP_018066391.1

18. Ammonia reversible transport (periplasm)
   Ammonium [periplasm] <-> Ammonium [cytosol]
   Genes: none (spontaneous)

19. Nitrate transport in via nitrite antiport (periplasm)
   Nitrite [cytosol] + Nitrate [periplasm] -> Nitrate [cytosol] + Nitrite [periplasm]
   Genes: WP_018064459.1

20. O2 transport via diffusion (periplasm)
   O2 [periplasm] <-> O2 [cytosol]
   Genes: none (spontaneous)

21. Phosphate transport via ABC system (uptake, periplasm), EC 3.6.3.27
   ATP [cytosol] + H2O [cytosol] + Phosphate [periplasm] -> ADP [cytosol] + H+ [cytosol] + 2 Phosphate [cytosol]
   Genes: WP_018065994.1 and WP_018065995.1 and WP_018065996.1 and WP_018065997.1

22. Sulfate transport via ABC system (periplasm), EC 3.6.3.25
   ATP [cytosol] + H2O [cytosol] + Sulfate [periplasm] -> ADP [cytosol] + H+ [cytosol] + Phosphate [cytosol] + Sulfate [cytosol]
   Genes: (WP_018064877.1 and WP_018064878.1 and WP_018064879.1) or (WP_018065006.1 and WP_018065007.1 and WP_026173510.1) or (WP_018065006.1 and WP_018065007.1 and WP_018065009.1 and WP_026173510.1)

23. Thiosulfate transport via ABC system (periplasm), EC 3.6.3.25
   ATP [cytosol] + H2O [cytosol] + Thiosulfate [periplasm] -> ADP [cytosol] + H+ [cytosol] + Phosphate [cytosol] + Thiosulfate [cytosol]
   Genes: (WP_018065006.1 and WP_018065007.1 and WP_026173510.1) or (WP_018065006.1 and WP_018065007.1 and WP_018065009.1 and WP_026173510.1)

24. Cadmium (Cd+2) ABC transporter (periplasm), EC 3.6.3.46
   ATP [cytosol] + Cadmium [cytosol] + H2O [cytosol] -> ADP [cytosol] + H+ [cytosol] + Phosphate [cytosol] + Cadmium [periplasm]
   Genes: WP_018065857.1 or WP_024706424.1

25. Cadmium (+2) transport in via permease (no H+)
   Cadmium [periplasm] -> Cadmium [cytosol]

26. Cadmium (Cd+2) transport out via proton antiport (periplasm)
   Cadmium [cytosol] + H+ [periplasm] -> H+ [cytosol] + Cadmium [periplasm]
   Genes: WP_018065118.1 or WP_018065443.1

27. Cobalt (Co+2) ABC transporter (periplasm)
   ATP [cytosol] + Co2+ [cytosol] + H2O [cytosol] -> ADP [cytosol] + H+ [cytosol] + Phosphate [cytosol] + Co2+ [periplasm]
   Genes: WP_018065857.1 or WP_024706424.1

28. Cobalt transport in via permease (no H+)
   Co2+ [periplasm] -> Co2+ [cytosol]
   Genes: WP_018063481.1

29. Cobalt (Co+2) transport out via proton antiport (periplasm)
   Co2+ [cytosol] + H+ [periplasm] -> H+ [cytosol] + Co2+ [periplasm]
   Genes: WP_018065118.1 or WP_018065443.1

30. Iron (II) transport via ABC system (periplasm)
   ATP [cytosol] + H2O [cytosol] + Fe2+ [periplasm] -> ADP [cytosol] + Fe2+ [cytosol] + H+ [cytosol] + Phosphate [cytosol]
   Genes: WP_026173830.1

31. Iron (Fe+2) transport out via proton antiport (periplasm)
   Fe2+ [cytosol] + H+ [periplasm] -> H+ [cytosol] + Fe2+ [periplasm]
   Genes: WP_018065443.1

32. Iron (II) transport in via proton symport (periplasm)
   Fe2+ [periplasm] + H+ [periplasm] -> Fe2+ [cytosol] + H+ [cytosol]
   Genes: WP_018067848.1

33. Ferroxidase, EC 1.16.3.1
   4 Fe2+ + 4 H+ + O2 -> 4 Fe3+ + 2 H2O  (periplasm)
   Genes: WP_018065819.1 or WP_018066921.1

34. Iron (III) transport via ABC system (periplasm to cytoplasm), EC 3.6.3.30
   ATP [cytosol] + H2O [cytosol] + Fe3+ [periplasm] -> ADP [cytosol] + Fe3+ [cytosol] + H+ [cytosol] + Phosphate [cytosol]
   Genes: WP_018062826.1 and WP_018062831.1 and WP_018066855.1

35. Potassium transport in via proton symport (periplasm)
   H+ [periplasm] + Potassium [periplasm] -> H+ [cytosol] + Potassium [cytosol]
   Genes: WP_018063270.1 or WP_033409752.1 or WP_033411360.1 or (WP_018063270.1 and WP_018064324.1)

36. Potassium transport out via proton antiport (periplasm)
   Potassium [cytosol] + H+ [periplasm] -> H+ [cytosol] + Potassium [periplasm]
   Genes: WP_018064812.1 or WP_018065146.1 or WP_018066391.1

37. Manganese (Mn+2) transport out via proton antiport (periplasm)
   Mn2+ [cytosol] + H+ [periplasm] -> H+ [cytosol] + Mn2+ [periplasm]
   Genes: WP_018065118.1 or WP_018065443.1

38. Manganese Mn2 transport via ABC system periplasm, EC 3.6.3.35
   ATP [cytosol] + H2O [cytosol] + Mn2+ [periplasm] -> ADP [cytosol] + H+ [cytosol] + Mn2+ [cytosol] + Phosphate [cytosol]
   Genes: WP_018064380.1 and WP_018064381.1 and WP_018064382.1 and WP_018064383.1

39. Nickle (Ni+2) ABC transporter (periplasm), EC 3.6.3.24
   ATP [cytosol] + H2O [cytosol] + Nickel [cytosol] -> ADP [cytosol] + H+ [cytosol] + Phosphate [cytosol] + Nickel [periplasm]
   Genes: WP_018065857.1 or WP_024706424.1

40. Nickel (+2) transport in via permease (no H+)
   Nickel [periplasm] -> Nickel [cytosol]
   Genes: WP_018063481.1

41. Nickle (Ni+2) transport out via proton antiport (periplasm)
   Nickel [cytosol] + H+ [periplasm] -> H+ [cytosol] + Nickel [periplasm]
   Genes: WP_018065118.1 or WP_018065443.1

42. Zinc (Zn+2) ABC transporter, efflux (periplasm), EC 3.6.3.5
   ATP [cytosol] + H2O [cytosol] + Zinc [cytosol] -> ADP [cytosol] + H+ [cytosol] + Phosphate [cytosol] + Zinc [periplasm]
   Genes: WP_018065857.1 or WP_024706424.1

43. Zinc (Zn+2) transport via ABC system (periplasm), EC 3.6.3.5
   ATP [cytosol] + H2O [cytosol] + Zinc [periplasm] -> ADP [cytosol] + H+ [cytosol] + Phosphate [cytosol] + Zinc [cytosol]
   Genes: WP_018066928.1 and WP_018066929.1 and WP_026173849.1

44. Zinc (Zn+2) transport out via proton antiport (periplasm)
   Zinc [cytosol] + H+ [periplasm] -> H+ [cytosol] + Zinc [periplasm]
   Genes: WP_018065118.1 or WP_018065443.1

Genes: WP_018064812.1, WP_018066391.1, WP_018062982.1, WP_018065857.1, WP_024706424.1, WP_018065118.1, WP_018065443.1, WP_018062725.1, WP_018063481.1, WP_018065819.1, WP_018066921.1, WP_018064549.1, WP_018065354.1, WP_026173830.1, WP_018067848.1, WP_018062826.1, WP_018062831.1, WP_018066855.1, WP_018063270.1, WP_033409752.1, WP_033411360.1, WP_018064324.1, WP_018065146.1, WP_018062746.1, WP_018064177.1, WP_079920741.1, WP_018064380.1, WP_018064381.1, WP_018064382.1, WP_018064383.1, WP_018064877.1, WP_018064878.1, WP_018064879.1, WP_018065006.1, WP_018065007.1, WP_026173510.1, WP_018065009.1, WP_018063725.1, WP_018064459.1, WP_018065994.1, WP_018065995.1, WP_018065996.1, WP_018065997.1, WP_018066928.1, WP_018066929.1, WP_026173849.1